A KEGG organism pathway
Organism: Mycolicibacterium sediminis (Prokaryotes > Bacteria > Actinomycetota > Mycolicibacterium)
Projected from a reference pathway through KEGG orthologs, so not all of it need apply to this organism.

[Reaction sequence 1]
1) Propanoyl-CoA => (S)-Methylmalonyl-CoA. ATP + Propanoyl-CoA + HCO3- <=> ADP + Orthophosphate + (S)-Methylmalonyl-CoA (R01859, EC 6.4.1.3). Catalysed by acetyl-CoA/propionyl-CoA/long-chain acyl-CoA carboxylase, biotin carboxylase, biotin carboxyl carrier protein: MSEDJ_27030; acetyl-CoA/propionyl-CoA carboxylase carboxyl transferase subunit: accD6 (MSEDJ_47260); propionyl-CoA/long-chain acyl-CoA carboxylase carboxyl transferase subunit: MSEDJ_27090; acyl-CoA carboxylase epsilon subunit: MSEDJ_27080.
2) (S)-Methylmalonyl-CoA <=> (R)-Methylmalonyl-CoA. (R)-Methylmalonyl-CoA <=> (S)-Methylmalonyl-CoA (R02765, EC 5.1.99.1). Catalysed by methylmalonyl-CoA/ethylmalonyl-CoA epimerase: mce (MSEDJ_51840).
3) (R)-Methylmalonyl-CoA <=> Succinyl-CoA (R00833, EC 5.4.99.2). Catalysed by methylmalonyl-CoA mutase: mutA (MSEDJ_38450), MSEDJ_38460; methylmalonyl-CoA mutase, N-terminal domain: MSEDJ_51360; methylmalonyl-CoA mutase, C-terminal domain: MSEDJ_51350.

[Further reactions]
* Propanoyl-CoA <=> Propenoyl-CoA. Propanoyl-CoA + Oxygen <=> Propenoyl-CoA + Hydrogen peroxide (R12356, EC 1.3.3.6). Catalysed by acyl-CoA oxidase: MSEDJ_47910.
* Propenoyl-CoA <=> 3-Hydroxypropionyl-CoA. 3-Hydroxypropionyl-CoA <=> Propenoyl-CoA + H2O (R03045, EC 4.2.1.17). Catalysed by enoyl-CoA hydratase: MSEDJ_55370, MSEDJ_49750, MSEDJ_38260, echA17 (MSEDJ_32650); 3-hydroxyacyl-CoA dehydrogenase / enoyl-CoA hydratase / 3-hydroxybutyryl-CoA epimerase: MSEDJ_00200.
* 3-Oxopropanoate => Acetyl-CoA. 3-Oxopropanoate + CoA + NAD+ <=> Acetyl-CoA + CO2 + NADH + H+ (R00705, EC 1.2.1.18, 1.2.1.27). Catalysed by malonate-semialdehyde dehydrogenase (acetylating) / methylmalonate-semialdehyde dehydrogenase: mmsA_1 (MSEDJ_24300), mmsA_2 (MSEDJ_36470).
* 3-Oxopropanoate => Acetyl-CoA. 3-Oxopropanoate + CoA + NADP+ <=> Acetyl-CoA + CO2 + NADPH + H+ (R00706, EC 1.2.1.18). Catalysed by malonate-semialdehyde dehydrogenase (acetylating) / methylmalonate-semialdehyde dehydrogenase: mmsA_1, mmsA_2.
* Propanoyl-CoA <=> Propionyladenylate. Propionyladenylate + CoA <=> AMP + Propanoyl-CoA (R00926, EC 6.2.1.1, 6.2.1.17). Catalysed by acetyl-CoA synthetase: MSEDJ_59560, MSEDJ_03620; propionyl-CoA synthetase: prpE (MSEDJ_45370), MSEDJ_57090.
* Propionyladenylate <=> Propanoate. ATP + Propanoate <=> Diphosphate + Propionyladenylate (R01354, EC 6.2.1.1, 6.2.1.17). Catalysed by acetyl-CoA synthetase: MSEDJ_59560, MSEDJ_03620; propionyl-CoA synthetase: prpE, MSEDJ_57090.
* Propanoyl phosphate <=> Propanoyl-CoA. Propanoyl-CoA + Orthophosphate <=> Propanoyl phosphate + CoA (R00921, EC 2.3.1.8). Catalysed by phosphate acetyltransferase: pta (MSEDJ_18790).
* Thiamin diphosphate + 2-Oxobutanoate => 2-(alpha-Hydroxypropyl)thiamine diphosphate. 2-Oxobutanoate + Thiamin diphosphate <=> 2-(alpha-Hydroxypropyl)thiamine diphosphate + CO2 (R10996, EC 1.2.4.4). Catalysed by 2-oxoisovalerate dehydrogenase E1 component: MSEDJ_35340.
* 2-(alpha-Hydroxypropyl)thiamine diphosphate + Enzyme N6-(lipoyl)lysine <=> Enzyme N6-(S-propyldihydrolipoyl)lysine + Thiamin diphosphate (R10997, EC 1.2.4.4). Catalysed by 2-oxoisovalerate dehydrogenase E1 component: MSEDJ_35340.
* Enzyme N6-(dihydrolipoyl)lysine => Enzyme N6-(lipoyl)lysine. Enzyme N6-(dihydrolipoyl)lysine + NAD+ <=> Enzyme N6-(lipoyl)lysine + NADH + H+ (R07618, EC 1.8.1.4). Catalysed by dihydrolipoyl dehydrogenase: lpdA (MSEDJ_19840).
* Propanoate <=> Propanoyl phosphate. ATP + Propanoate <=> ADP + Propanoyl phosphate (R01353, EC 2.7.2.1). Catalysed by acetate kinase: ackA (MSEDJ_18800).
* Propenoyl-CoA => Propanoyl-CoA. Propanoyl-CoA + NADP+ <=> Propenoyl-CoA + NADPH + H+ (R00919, EC 1.3.1.-). Catalysed by acrylyl-CoA reductase (NADPH): MSEDJ_29520.
* beta-Alanine <=> 3-Oxopropanoate. beta-Alanine + 2-Oxoglutarate <=> 3-Oxopropanoate + L-Glutamate (R00908, EC 2.6.1.19). Catalysed by 4-aminobutyrate aminotransferase: MSEDJ_16180; 4-aminobutyrate aminotransferase / (S)-3-amino-2-methylpropionate transaminase / 5-aminovalerate transaminase: gabT (MSEDJ_36760).
* Acetyl-CoA => Malonyl-CoA. ATP + Acetyl-CoA + HCO3- <=> ADP + Orthophosphate + Malonyl-CoA (R00742, EC 6.4.1.2). Catalysed by acetyl-CoA carboxylase biotin carboxyl carrier protein: MSEDJ_27910; acetyl-CoA/propionyl-CoA/long-chain acyl-CoA carboxylase, biotin carboxylase, biotin carboxyl carrier protein: MSEDJ_27030; acetyl-CoA/propionyl-CoA carboxylase carboxyl transferase subunit: accD6.
* (S)-Methylmalonate semialdehyde => Propanoyl-CoA. (S)-Methylmalonate semialdehyde + CoA + NAD+ <=> Propanoyl-CoA + CO2 + NADH + H+ (R00935, EC 1.2.1.27). Catalysed by malonate-semialdehyde dehydrogenase (acetylating) / methylmalonate-semialdehyde dehydrogenase: mmsA_1, mmsA_2.
* Succinate <=> Succinyl-CoA. ATP + Succinate + CoA <=> ADP + Orthophosphate + Succinyl-CoA (R00405, EC 6.2.1.5). Catalysed by succinyl-CoA synthetase alpha subunit: sucD (MSEDJ_58420); succinyl-CoA synthetase beta subunit: sucC (MSEDJ_58430).
* Propane-1,2-diol => Propanal. Propane-1,2-diol <=> Propanal + H2O (R02376, EC 4.2.1.28). Catalysed by propanediol dehydratase large subunit: MSEDJ_45340; propanediol dehydratase medium subunit: MSEDJ_45330; propanediol dehydratase small subunit: MSEDJ_45350.

[Compounds on the reference map, across all species]
Acetyl-CoA; Succinate; Thiamin diphosphate; Malonyl-CoA; Succinyl-CoA; beta-Alanine; Propanoyl-CoA; 2-Oxobutanoate; Glycerone phosphate; Propanoate; (S)-Lactate; 3-Oxopropanoate; (S)-Lactaldehyde; Propanal; Acrylic acid; Methylglyoxal; Propane-1,2-diol; (S)-Methylmalonyl-CoA; Propynoate; Lactoyl-CoA; Propenoyl-CoA; 3-Hydroxypropanoate; (R)-Methylmalonyl-CoA; Methylmalonate; 2-Methylcitrate; beta-Alanyl-CoA; Propanoyl phosphate; (Z)-But-2-ene-1,2,3-tricarboxylate; (2S,3R)-3-Hydroxybutane-1,2,3-tricarboxylate; Hydroxyacetone; 3-Hydroxypropionyl-CoA; Propane-1-ol; Propionyladenylate; 2-Hydroxybutanoic acid; 3-Oxopropionyl-CoA; (S)-Methylmalonate semialdehyde; Enzyme N6-(lipoyl)lysine; Enzyme N6-(dihydrolipoyl)lysine; 2-(alpha-Hydroxypropyl)thiamine diphosphate; Enzyme N6-(S-propyldihydrolipoyl)lysine; 2-Methyl-trans-aconitate

The pathway described above: Propanoate metabolism - Mycolicibacterium sediminis
KEGG pathway msei00640
Class: Metabolism > Carbohydrate metabolism

[Modules complete in this genome]
* Propanoyl-CoA metabolism, propanoyl-CoA => succinyl-CoA (M00741)

[Related pathways]
* Glycolysis / Gluconeogenesis; Citrate cycle (TCA cycle); Glycine, serine and threonine metabolism; Cysteine and methionine metabolism; Valine, leucine and isoleucine degradation; beta-Alanine metabolism; Pyruvate metabolism; C5-Branched dibasic acid metabolism; Pantothenate and CoA biosynthesis
